# Folate transport and metabolism - Hemitrygon akajei (red stingray)
KEGG pathway haka04981
Organism: Hemitrygon akajei (red stingray) (Eukaryotes > Animals > other Vertebrates > Cartilaginous fishes)
Genes are placed on KEGG's reference pathway by orthology. The organism may not use every step.
Class: Organismal Systems > Digestive system

## Genes
  140735018: dihydrofolate reductase [K00287; EC 1.5.1.3]
  dhfr (140739217): dihydrofolate reductase [K00287; EC 1.5.1.3]
  bhmt (140729002): betaine-homocysteine S-methyltransferase [K00544; EC 2.1.1.5]
  140726624: homocysteine S-methyltransferase [K00547; EC 2.1.1.10]
  mtr (140730318): 5-methyltetrahydrofolate--homocysteine methyltransferase [K00548; EC 2.1.1.13]
  tyms (140726776): thymidylate synthase [K00560; EC 2.1.1.45]
  shmt1 (140735654): glycine hydroxymethyltransferase [K00600; EC 2.1.2.1]
  shmt2 (140741250): glycine hydroxymethyltransferase [K00600; EC 2.1.2.1]
  fpgs (140731236): folylpolyglutamate synthase [K01930; EC 6.3.2.17]
  mthfs (140718795): 5-formyltetrahydrofolate cyclo-ligase [K01934; EC 6.3.3.2]
  abcc1 (140735439): ATP-binding cassette, subfamily C (CFTR/MRP), member 1 [K05665; EC 7.6.2.3]
  abcc2 (140715165): ATP-binding cassette, subfamily C (CFTR/MRP), member 2 [K05666]
  140714856: ATP-binding cassette, subfamily C (CFTR/MRP), member 3 [K05667]
  abcc5 (140725603): ATP-binding cassette, subfamily C (CFTR/MRP), member 5 [K05668]
  140734402: ATP-binding cassette, subfamily C (CFTR/MRP), member 5 [K05668]
  abcc4 (140715234): ATP-binding cassette, subfamily C (CFTR/MRP), member 4 [K05673]
  abcg2a (140726258): ATP-binding cassette, subfamily G (WHITE), member 2 [K05681]
  folr (140727094): folate receptor [K13649]
  140727095: folate receptor [K13649]
  slco2b1 (140727080): solute carrier organic anion transporter family, member 2B [K14352]
  slc19a1 (140728207): solute carrier family 19 (folate transporter), member 1 [K14609]
  140730296: MFS transporter, PCFT/HCP family, solute carrier family 46 (folate transporter), member 1 [K14613]
  slc46a1 (140731568): MFS transporter, PCFT/HCP family, solute carrier family 46 (folate transporter), member 1 [K14613]
  mthfr (140718357): methylenetetrahydrofolate reductase (NADPH) [K25004; EC 1.5.1.53]
